Carbohydrate metabolism > mannose metabolism > aldose 6-phosphate reductase
Cenchrus purpureus, MapMan bin assignment (PLAZA 5.0)

Identifier: 3.6.3
Parent bin: Carbohydrate metabolism > mannose metabolism

Genes assigned to this bin (4):
GWHGAORA015071, GWHGAORA015072, GWHGAORA015102, GWHGAORA058110
